IMP biosynthesis via salvage pathway in Peptostreptococcus porci

Class: Purine metabolism. Proteins placed by automatic annotation (unreviewed entries).

Sub-pathway: IMP from hypoxanthine
Step 1 of 1: hypoxanthine phosphoribosyltransferase (EC 2.4.2.8). Genes: hpt (FYJ71_02590, A0A6N7X164)
  IMP + diphosphate = hypoxanthine + 5-phospho-alpha-D-ribose 1-diphosphate [RHEA:17973]
  GMP + diphosphate = guanine + 5-phospho-alpha-D-ribose 1-diphosphate [RHEA:25424]
Step 1 of 1: hypoxanthine phosphoribosyltransferase (EC 2.4.2.8). Genes: hpt (FYJ71_00815, A0A6N7WXA4)
  GMP + diphosphate = guanine + 5-phospho-alpha-D-ribose 1-diphosphate [RHEA:25424]
  IMP + diphosphate = hypoxanthine + 5-phospho-alpha-D-ribose 1-diphosphate [RHEA:17973]
